L-homocysteine biosynthesis in Kribbella voronezhensis

Class: Amino-acid biosynthesis. Proteins placed by automatic annotation (unreviewed entries).

Sub-pathway: L-homocysteine from S-adenosyl-L-homocysteine
Step 1 of 1: adenosylhomocysteinase (EC 3.13.2.1). Genes: ahcY (EV138_2001, A0A4R7TAN3)
  S-adenosyl-L-homocysteine + H2O = L-homocysteine + adenosine [RHEA:21708]
